Organism: Brassica napus
Source: MapMan bin assignment (PLAZA 5.0)

Genes assigned to this bin (9):
A03p10690, A06p32790, A10p18490, BNapus_Darmor_BZH_scaffold_38p00730, C02p10820, C03p12300, C03p59680, C09p54240, C09p54310

MapMan bin: Chromatin organisation > post-translational histone modification > histone acetylation > NuA4 histone acetyltransferase complex > helicase component RVB
Identifier: 12.3.1.1.4
Parent bin: Chromatin organisation > post-translational histone modification > histone acetylation > NuA4 histone acetyltransferase complex
